Pathway: Folate biosynthesis - Allomicrovenator marinus
KEGG pathway bbae00790
Organism: Allomicrovenator marinus (Prokaryotes > Bacteria > Deltaproteobacteria > Allomicrovenator)
Derived from the reference map by orthology, which does not show that the pathway is active here.
Class: Metabolism > Metabolism of cofactors and vitamins

[Tetrahydrofolate biosynthesis, GTP => THF (module M00126, complete in this genome)]
(1) GTP => Formamidopyrimidine nucleoside triphosphate. GTP + H2O <=> Formamidopyrimidine nucleoside triphosphate (R00428, EC 3.5.4.16). Catalysed by GTP cyclohydrolase IA: FRD01_02840; GTP cyclohydrolase IB: FRD01_03660.
(2) Formamidopyrimidine nucleoside triphosphate => 2,5-Diaminopyrimidine nucleoside triphosphate. Formamidopyrimidine nucleoside triphosphate + H2O <=> 2,5-Diaminopyrimidine nucleoside triphosphate + Formate (R05046, EC 3.5.4.16). Catalysed by GTP cyclohydrolase IA: FRD01_02840; GTP cyclohydrolase IB: FRD01_03660.
(3) 2,5-Diaminopyrimidine nucleoside triphosphate <=> 2,5-Diamino-6-(5'-triphosphoryl-3',4'-trihydroxy-2'-oxopentyl)-amino-4-oxopyrimidine (R05048, EC 3.5.4.16). Catalysed by GTP cyclohydrolase IA: FRD01_02840; GTP cyclohydrolase IB: FRD01_03660.
(4) 2,5-Diamino-6-(5'-triphosphoryl-3',4'-trihydroxy-2'-oxopentyl)-amino-4-oxopyrimidine => 7,8-Dihydroneopterin 3'-triphosphate. 7,8-Dihydroneopterin 3'-triphosphate + H2O <=> 2,5-Diamino-6-(5'-triphosphoryl-3',4'-trihydroxy-2'-oxopentyl)-amino-4-oxopyrimidine (R04639, EC 3.5.4.16). Catalysed by GTP cyclohydrolase IA: FRD01_02840; GTP cyclohydrolase IB: FRD01_03660.
(5) 7,8-Dihydroneopterin 3'-triphosphate => Dihydroneopterin phosphate. Reaction R04638. No gene is listed for this step.
(6) Dihydroneopterin phosphate => 7,8-Dihydroneopterin. Reaction R04621. No gene is listed for this step.
Alternative to steps 5-6: 7,8-Dihydroneopterin 3'-triphosphate => 7,8-Dihydroneopterin. 7,8-Dihydroneopterin 3'-triphosphate + 3 H2O <=> 7,8-Dihydroneopterin + 3 Orthophosphate (R04620, EC 3.1.3.1). Catalysed by alkaline phosphatase: FRD01_18420; alkaline phosphatase D: FRD01_23505.
(7) 7,8-Dihydroneopterin => 6-(Hydroxymethyl)-7,8-dihydropterin. 7,8-Dihydroneopterin <=> Glycolaldehyde + 6-(Hydroxymethyl)-7,8-dihydropterin (R03504, EC 4.1.2.25). Catalysed by 7,8-dihydroneopterin aldolase/epimerase/oxygenase: folB (FRD01_17390).
(8) 6-(Hydroxymethyl)-7,8-dihydropterin => 6-Hydroxymethyl-7,8-dihydropterin diphosphate. ATP + 6-(Hydroxymethyl)-7,8-dihydropterin <=> AMP + 6-Hydroxymethyl-7,8-dihydropterin diphosphate (R03503, EC 2.7.6.3). Catalysed by 2-amino-4-hydroxy-6-hydroxymethyldihydropteridine diphosphokinase: folK (FRD01_11610).
(9) From the product of step 7: 6-(Hydroxymethyl)-7,8-dihydropterin => Dihydropteroate. 6-(Hydroxymethyl)-7,8-dihydropterin + 4-Aminobenzoate <=> Dihydropteroate + H2O (R03066, EC 2.5.1.15). Catalysed by dihydropteroate synthase: folP (FRD01_04750).
(10) From the product of step 8: 6-Hydroxymethyl-7,8-dihydropterin diphosphate => Dihydropteroate. 6-Hydroxymethyl-7,8-dihydropterin diphosphate + 4-Aminobenzoate <=> Diphosphate + Dihydropteroate (R03067, EC 2.5.1.15). Catalysed by dihydropteroate synthase: folP.
(11) Dihydropteroate => Dihydrofolate. ATP + Dihydropteroate + L-Glutamate <=> ADP + Orthophosphate + Dihydrofolate (R02237, EC 6.3.2.12, 6.3.2.17). Catalysed by dihydrofolate synthase / folylpolyglutamate synthase: FRD01_02210.
(12) Dihydrofolate <=> Tetrahydrofolate. Tetrahydrofolate + NAD+ <=> Dihydrofolate + NADH + H+ (R00936, EC 1.5.1.3). Catalysed by dihydrofolate reductase: FRD01_20780. Alternatively: Tetrahydrofolate + NADP+ <=> Dihydrofolate + NADPH + H+ (R00939, EC 1.5.1.3). Catalysed by dihydrofolate reductase: FRD01_20780.

[Molybdenum cofactor biosynthesis, GTP => molybdenum cofactor (module M00880, complete in this genome)]
(1) GTP => (8S)-3',8-Cyclo-7,8-dihydroguanosine 5'-triphosphate. GTP + S-Adenosyl-L-methionine + Reduced acceptor <=> (8S)-3',8-Cyclo-7,8-dihydroguanosine 5'-triphosphate + 5'-Deoxyadenosine + L-Methionine + Acceptor (R09394, EC 4.1.99.22). Catalysed by GTP 3',8-cyclase: moaA (FRD01_12615).
(2) (8S)-3',8-Cyclo-7,8-dihydroguanosine 5'-triphosphate => Precursor Z. (8S)-3',8-Cyclo-7,8-dihydroguanosine 5'-triphosphate + H2O <=> Precursor Z + Diphosphate (R11372, EC 4.6.1.17). Catalysed by cyclic pyranopterin monophosphate synthase: moaC (FRD01_03460).
(3) Precursor Z => Molybdopterin. Precursor Z + 2 Thiocarboxy-[sulfur-carrier protein] <=> Molybdopterin + 2 Sulfur-carrier protein (R09395, EC 2.8.1.12). Catalysed by MoaE-MoaD fusion protein: FRD01_04575.
(4) Molybdopterin => Adenylated molybdopterin. ATP + Molybdopterin <=> Diphosphate + Adenylated molybdopterin (R09726, EC 2.7.7.75). Catalysed by molybdopterin adenylyltransferase: FRD01_14065.
(5) Adenylated molybdopterin => Molybdoenzyme molybdenum cofactor. Adenylated molybdopterin + Molybdate <=> Molybdoenzyme molybdenum cofactor + AMP + H2O (R09735, EC 2.10.1.1). Catalysed by molybdopterin molybdotransferase: FRD01_21185.

[PreQ1 biosynthesis, GTP => 7-Aminomethyl-7-deazaguanine (module M00988, partly present)]
(1) GTP => Formamidopyrimidine nucleoside triphosphate. Reaction R00428 (FRD01_02840, FRD01_03660), as in step 1 of module M00126.
(2) Formamidopyrimidine nucleoside triphosphate => 2,5-Diaminopyrimidine nucleoside triphosphate. Reaction R05046 (FRD01_02840, FRD01_03660), as in step 2 of module M00126.
(3) 2,5-Diaminopyrimidine nucleoside triphosphate => 2,5-Diamino-6-(5'-triphosphoryl-3',4'-trihydroxy-2'-oxopentyl)-amino-4-oxopyrimidine. Reaction R05048 (FRD01_02840, FRD01_03660), as in step 3 of module M00126.
(4) 2,5-Diamino-6-(5'-triphosphoryl-3',4'-trihydroxy-2'-oxopentyl)-amino-4-oxopyrimidine => 7,8-Dihydroneopterin 3'-triphosphate. Reaction R04639 (FRD01_02840, FRD01_03660), as in step 4 of module M00126.
(5) 7,8-Dihydroneopterin 3'-triphosphate => 6-Carboxy-5,6,7,8-tetrahydropterin. 7,8-Dihydroneopterin 3'-triphosphate + H2O <=> 6-Carboxy-5,6,7,8-tetrahydropterin + Acetaldehyde + Triphosphate (R09959, EC 4.1.2.50). Catalysed by 6-pyruvoyltetrahydropterin/6-carboxytetrahydropterin synthase: queD (FRD01_18465).
(6) 6-Carboxy-5,6,7,8-tetrahydropterin => 7-Carboxy-7-carbaguanine. 6-Carboxy-5,6,7,8-tetrahydropterin <=> 7-Carboxy-7-carbaguanine + Ammonia (R10002, EC 4.3.99.3). Catalysed by 7-carboxy-7-deazaguanine synthase: FRD01_16585.
(7) 7-Carboxy-7-carbaguanine => 7-Cyano-7-carbaguanine. Reaction R09978. No gene is listed for this step.
(8) 7-Cyano-7-carbaguanine => 7-Aminomethyl-7-carbaguanine. Reaction R07605. No gene is listed for this step.

[Further reactions]
GTP => 2,5-Diamino-6-(5-phospho-D-ribosylamino)pyrimidin-4(3H)-one. GTP + 4 H2O <=> Formate + 2,5-Diamino-6-(5-phospho-D-ribosylamino)pyrimidin-4(3H)-one + 2 Orthophosphate (R00425, EC 3.5.4.25). Catalysed by GTP cyclohydrolase II: ribA (FRD01_11160); 3,4-dihydroxy 2-butanone 4-phosphate synthase / GTP cyclohydrolase II: ribB (FRD01_20750).
7,8-Dihydroneopterin 3'-triphosphate => 6-Pyruvoyltetrahydropterin. 7,8-Dihydroneopterin 3'-triphosphate <=> 6-Pyruvoyltetrahydropterin + Triphosphate (R04286, EC 4.2.3.12). Catalysed by 6-pyruvoyltetrahydropterin/6-carboxytetrahydropterin synthase: queD.
7,8-Dihydroneopterin => 7,8-Dihydroxanthopterin. 7,8-Dihydroneopterin + Oxygen <=> 7,8-Dihydroxanthopterin + Formate + Glycolaldehyde (R11037, EC 1.13.11.81). Catalysed by 7,8-dihydroneopterin aldolase/epimerase/oxygenase: folB.
7,8-Dihydroneopterin <=> 7,8-Dihydromonapterin (R11073, EC 5.1.99.8). Catalysed by 7,8-dihydroneopterin aldolase/epimerase/oxygenase: folB.
Dihydrofolate <=> Folate. Dihydrofolate + NAD+ <=> Folate + NADH + H+ (R02235, EC 1.5.1.3). Catalysed by dihydrofolate reductase: FRD01_20780.
Folate => Tetrahydrofolate. Tetrahydrofolate + 2 NAD+ <=> Folate + 2 NADH + 2 H+ (R00937, EC 1.5.1.3). Catalysed by dihydrofolate reductase: FRD01_20780.
Tetrahydrofolate <=> THF-L-glutamate. ATP + Tetrahydrofolate + L-Glutamate <=> ADP + Orthophosphate + THF-L-glutamate (R00942, EC 6.3.2.17). Catalysed by dihydrofolate synthase / folylpolyglutamate synthase: FRD01_02210.
Folate => Tetrahydrofolate. Tetrahydrofolate + 2 NADP+ <=> Folate + 2 NADPH + 2 H+ (R00940, EC 1.5.1.3). Catalysed by dihydrofolate reductase: FRD01_20780.
Dihydrofolate <=> Folate. Dihydrofolate + NADP+ <=> Folate + NADPH + H+ (R02236, EC 1.5.1.3). Catalysed by dihydrofolate reductase: FRD01_20780.
Tetrahydrobiopterin => 4a-Hydroxytetrahydrobiopterin. L-Phenylalanine + Tetrahydrobiopterin + Oxygen <=> L-Tyrosine + 4a-Hydroxytetrahydrobiopterin (R07211, EC 1.14.16.1). Catalysed by phenylalanine-4-hydroxylase: FRD01_21470.
4a-Hydroxytetrahydrobiopterin => Dihydrobiopterin. 4a-Hydroxytetrahydrobiopterin <=> Dihydrobiopterin + H2O (R04734, EC 4.2.1.96). Catalysed by 4a-hydroxytetrahydrobiopterin dehydratase: FRD01_23655.
7,8-Dihydrobiopterin => Tetrahydrobiopterin. Tetrahydrobiopterin + NADP+ <=> 7,8-Dihydrobiopterin + NADPH + H+ (R11765, EC 1.5.1.3). Catalysed by dihydrofolate reductase: FRD01_20780.
Molybdoenzyme molybdenum cofactor => Guanylyl molybdenum cofactor. Molybdoenzyme molybdenum cofactor + GTP <=> Guanylyl molybdenum cofactor + Diphosphate (R11581, EC 2.7.7.77). Catalysed by molybdenum cofactor guanylyltransferase: FRD01_08705.
Molybdoenzyme molybdenum cofactor => Cytidylyl molybdenum cofactor. Molybdoenzyme molybdenum cofactor + CTP <=> Cytidylyl molybdenum cofactor + Diphosphate (R11582, EC 2.7.7.76). Catalysed by molybdenum cofactor cytidylyltransferase: FRD01_18895.
Chorismate => 4-Amino-4-deoxychorismate. Chorismate + L-Glutamine <=> 4-Amino-4-deoxychorismate + L-Glutamate (R01716, EC 2.6.1.85). Catalysed by para-aminobenzoate synthetase component I: FRD01_01855.
THF-polyglutamate <=> THF-polyglutamate. ATP + THF-polyglutamate(n) + L-Glutamate <=> ADP + Orthophosphate + THF-polyglutamate(n+1) (R04241, EC 6.3.2.17). Catalysed by dihydrofolate synthase / folylpolyglutamate synthase: FRD01_02210.

[Modules complete in this genome]
Tetrahydrofolate biosynthesis, GTP => THF (M00126)
Molybdenum cofactor biosynthesis, GTP => molybdenum cofactor (M00880)
